# Ribosome biogenesis in eukaryotes - Cebus imitator (Panamanian white-faced capuchin)
KEGG pathway cimi03008
Organism: Cebus imitator (Panamanian white-faced capuchin) (Eukaryotes > Animals > Mammals > Primates)
Projected from a reference pathway through KEGG orthologs, so not all of it need apply to this organism.
Class: Genetic Information Processing > Translation

Genes:
POP1 (108286875): ribonucleases P/MRP protein subunit POP1 [K01164; EC 3.1.26.5]
119470014: small subunit 18S ribosomal RNA [K01979]
119470015: large subunit 28S/25S ribosomal RNA [K01982]
CSNK2A2 (108285410): casein kinase II subunit alpha' [K03097; EC 2.7.11.1]
CSNK2A1 (108293716): casein kinase II subunit alpha isoform X1 [K03097; EC 2.7.11.1]
CSNK2B (108299849): casein kinase II subunit beta [K03115]
EIF6 (108292538): eukaryotic translation initiation factor 6 [K03264]
POP5 (108290438): ribonuclease P/MRP protein subunit POP5 isoform X1 [K03537; EC 3.1.26.5]
108314684: ribonuclease P/MRP protein subunit POP5-like [K03537; EC 3.1.26.5]
POP4 (108283530): ribonuclease P protein subunit p29 [K03538; EC 3.1.26.5]
RPP30 (108282329): ribonuclease P protein subunit p30 [K03539; EC 3.1.26.5]
DROSHA (108303066): ribonuclease 3 isoform X1 [K03685; EC 3.1.26.3]
GTPBP4 (108292918): nucleolar GTP-binding protein 1 [K06943]
RIOK1 (108302987): serine/threonine-protein kinase RIO1 [K07178; EC 2.7.11.1]
RIOK2 (108288414): serine/threonine-protein kinase RIO2 isoform X2 [K07179; EC 2.7.11.1]
NMD3 (108310322): 60S ribosomal export protein NMD3 isoform X1 [K07562]
RAN (108286585): GTP-binding nuclear protein Ran isoform X1 [K07936]
108303766: GTP-binding nuclear protein Ran-like [K07936]
RCL1 (108281442): RNA 3'-terminal phosphate cyclase-like protein isoform X1 [K11108]
NHP2 (108295929): H/ACA ribonucleoprotein complex subunit 2 isoform X1 [K11129]
108299747: LOW QUALITY PROTEIN: H/ACA ribonucleoprotein complex subunit 2-like [K11129]
108299301: H/ACA ribonucleoprotein complex subunit 3 [K11130]
108302367: H/ACA ribonucleoprotein complex subunit 3-like [K11130]
108303949: H/ACA ribonucleoprotein complex subunit 3-like [K11130]
NOP10 (108311910): H/ACA ribonucleoprotein complex subunit 3 [K11130]
DKC1 (108297862): H/ACA ribonucleoprotein complex subunit DKC1 [K11131; EC 5.4.99.-]
NOB1 (108311778): RNA-binding protein NOB1 [K11883]
XRN1 (108300827): 5'-3' exoribonuclease 1 isoform X1 [K12618; EC 3.1.13.-]
XRN2 (108313131): 5'-3' exoribonuclease 2 [K12619; EC 3.1.13.-]
SNU13 (108290490): NHP2-like protein 1 isoform X1 [K12845]
108290600: NHP2-like protein 1 [K12845]
REXO2 (108300533): oligoribonuclease, mitochondrial [K13288; EC 3.1.-.-]
NXF1 (108286198): nuclear RNA export factor 1 [K14284]
108295756: nuclear RNA export factor 2-like [K14284]
NXF3 (108295772): nuclear RNA export factor 3 isoform X1 [K14284]
108297537: nuclear RNA export factor 2-like [K14284]
NXT1 (108313163): NTF2-related export protein 1 [K14285]
NXT2 (108316557): NTF2-related export protein 2 isoform X1 [K14285]
XPO1 (108315593): exportin-1 [K14290]
119466790: small nucleolar RNA U3 [K14483]
119466825: small nucleolar RNA U3 [K14483]
119467461: small nucleolar RNA U3 [K14483]
119467558: small nucleolar RNA U3 [K14483]
119467756: small nucleolar RNA U3 [K14483]
119468114: small nucleolar RNA U3 [K14483]
119468370: small nucleolar RNA U3 [K14483]
119468482: small nucleolar RNA U3 [K14483]
119468495: small nucleolar RNA U3 [K14483]
119468510: small nucleolar RNA U3 [K14483]
119468685: small nucleolar RNA U3 [K14483]
119468828: small nucleolar RNA U3 [K14483]
119468955: small nucleolar RNA U3 [K14483]
119468956: small nucleolar RNA U3 [K14483]
119468957: small nucleolar RNA U3 [K14483]
119469485: small nucleolar RNA U3 [K14483]
119469777: small nucleolar RNA U3 [K14483]
119469930: small nucleolar RNA U3 [K14483]
119470078: small nucleolar RNA U3 [K14483]
119470498: small nucleolar RNA U3 [K14483]
119470499: small nucleolar RNA U3 [K14483]
119470692: small nucleolar RNA U3 [K14483]
119470780: small nucleolar RNA U3 [K14483]
119470861: small nucleolar RNA U3 [K14483]
119470862: small nucleolar RNA U3 [K14483]
119471061: small nucleolar RNA U3 [K14483]
119471074: small nucleolar RNA U3 [K14483]
119471166: small nucleolar RNA U3 [K14483]
119471401: small nucleolar RNA U3 [K14483]
119471454: small nucleolar RNA U3 [K14483]
119471655: small nucleolar RNA U3 [K14483]
119471750: small nucleolar RNA U3 [K14483]
119471793: small nucleolar RNA U3 [K14483]
119472069: small nucleolar RNA U3 [K14483]
119472270: small nucleolar RNA U3 [K14483]
119472735: small nucleolar RNA U3 [K14483]
119472837: small nucleolar RNA U3 [K14483]
119472881: small nucleolar RNA U3 [K14483]
119473089: small nucleolar RNA U3 [K14483]
119473502: small nucleolar RNA U3 [K14483]
119473924: small nucleolar RNA U3 [K14483]
119474056: small nucleolar RNA U3 [K14483]
119474220: small nucleolar RNA U3 [K14483]
NAT10 (108305774): RNA cytidine acetyltransferase isoform X1 [K14521; EC 2.3.1.-]
RPP38 (108305245): ribonuclease P protein subunit p38 [K14523; EC 3.1.26.5]
RPP25 (108296978): ribonuclease P protein subunit p25 [K14525; EC 3.1.26.5]
RPP25L (108314207): ribonuclease P protein subunit p25-like protein [K14525; EC 3.1.26.5]
POP7 (108307978): ribonuclease P protein subunit p20 isoform X1 [K14527; EC 3.1.26.5]
RPP40 (108293318): ribonuclease P protein subunit p40 isoform X1 [K14530; EC 3.1.26.5]
EFL1 (108285222): elongation factor-like GTPase 1 isoform X1 [K14536; EC 3.6.5.-]
GNL2 (108290060): nucleolar GTP-binding protein 2 isoform X1 [K14537]
108297019: LOW QUALITY PROTEIN: guanine nucleotide-binding protein-like 3-like protein [K14538]
GNL3L (108297028): guanine nucleotide-binding protein-like 3-like protein [K14538]
108309653: LOW QUALITY PROTEIN: guanine nucleotide-binding protein-like 3-like protein [K14538]
GNL3 (108312647): guanine nucleotide-binding protein-like 3 [K14538]
LSG1 (108293291): large subunit GTPase 1 homolog [K14539; EC 3.6.1.-]
NOL6 (108314180): nucleolar protein 6 [K14544]
RRP7A (108290462): ribosomal RNA-processing protein 7 homolog A [K14545]
WDR43 (108315964): WD repeat-containing protein 43 [K14546]
UTP4 (108311696): U3 small nucleolar RNA-associated protein 4 homolog [K14548]
UTP15 (108303700): U3 small nucleolar RNA-associated protein 15 homolog [K14549]
HEATR1 (108302859): HEAT repeat-containing protein 1 isoform X1 [K14550]
WDR75 (108284071): WD repeat-containing protein 75 isoform X1 [K14552]
UTP18 (108312327): U3 small nucleolar RNA-associated protein 18 homolog [K14553]
WDR36 (108303392): WD repeat-containing protein 36 [K14554]
TBL3 (108290936): transducin beta-like protein 3 isoform X1 [K14555]
WDR3 (108301113): WD repeat-containing protein 3 [K14556]
108294643: LOW QUALITY PROTEIN: U3 small nucleolar RNA-associated protein 6 homolog [K14557]
UTP6 (108313586): LOW QUALITY PROTEIN: U3 small nucleolar RNA-associated protein 6 homolog [K14557]
PWP2 (108311257): periodic tryptophan protein 2 homolog isoform X1 [K14558]
MPHOSPH10 (108299625): U3 small nucleolar ribonucleoprotein protein MPP10 [K14559]
108289364: U3 small nucleolar ribonucleoprotein protein IMP3-like [K14560]
IMP3 (108295894): U3 small nucleolar ribonucleoprotein protein IMP3 [K14560]
108317482: U3 small nucleolar ribonucleoprotein protein IMP3-like [K14560]
IMP4 (108295382): U3 small nucleolar ribonucleoprotein protein IMP4 isoform X2 [K14561]
TCOF1 (108293534): treacle protein isoform X1 [K14562]
FBL (108285692): rRNA 2'-O-methyltransferase fibrillarin isoform X1 [K14563; EC 2.1.1.-]
FBLL1 (108308577): rRNA/tRNA 2'-O-methyltransferase fibrillarin-like protein 1 [K14563; EC 2.1.1.-]
NOP56 (108286742): nucleolar protein 56 [K14564]
NOP58 (108310105): nucleolar protein 58 isoform X1 [K14565]
FCF1 (108304461): rRNA-processing protein FCF1 homolog [K14566]
108311377: rRNA-processing protein FCF1 homolog [K14566]
UTP14A (108288549): U3 small nucleolar RNA-associated protein 14 homolog A isoform X1 [K14567]
UTP14C (108313871): U3 small nucleolar RNA-associated protein 14 homolog C [K14567]
EMG1 (108294992): ribosomal RNA small subunit methyltransferase NEP1 isoform X1 [K14568; EC 2.1.1.260]
REXO1 (108293182): RNA exonuclease 1 homolog [K14570; EC 3.1.-.-]
108299462: exonuclease GOR-like [K14570; EC 3.1.-.-]
REXO5 (108308482): RNA exonuclease 5 isoform X1 [K14570; EC 3.1.-.-]
NVL (108302710): nuclear valosin-containing protein-like isoform X1 [K14571]
MDN1 (108288000): midasin [K14572]
RBM28 (108318457): RNA-binding protein 28 [K14573]
SBDS (108290030): ribosome maturation protein SBDS [K14574]
108304177: ATPase family protein 2 homolog isoform X2 [K14575]
AK6 (108303667): adenylate kinase isoenzyme 6 isoform X1 [K18532; EC 2.7.4.3]
